Organism: Colwellia psychrerythraea 34H BAA-681, genome GCF_000012325.1 (Gammaproteobacteria); 1 of 12 orthologous groups of one pathway present.

- TadD, Flp/Tad pilus assembly pilotin TadD, contains TPR repeats (COG5010): CPS_RS10590 (WP_011043190.1, 743 aa), CPS_RS13390 (WP_041737016.1, 767 aa)
Not found in this genome: CpaA (COG4960), CpaB (COG3745), CpaC (COG4964), CpaE (COG4963), CpaF (COG4962), Flp (COG3847), RcpB (COG6008), TadB (COG4965), TadC (COG2064), TadE (COG4961), TadF (COG6007)

Pathway or system: Flp/Tad pili.
